Efferocytosis - Acidiferrobacter thiooxydans
KEGG pathway aty04148
Organism: Acidiferrobacter thiooxydans (Prokaryotes > Bacteria > other Gammaproteobacteria > Acidiferrobacter)
Projected from a reference pathway through KEGG orthologs, so not all of it need apply to this organism.
Only part of this genome's gene assignments is listed here.
Class: Cellular Processes > Transport and catabolism

[Genes]
  petA (A9R16_013025): ubiquinol-cytochrome c reductase iron-sulfur subunit [K00411; EC 7.1.1.8]
  petA (A9R16_014120): ubiquinol-cytochrome c reductase iron-sulfur subunit [K00411; EC 7.1.1.8]
